Organism: Lipotes vexillifer. Proteins placed by automatic annotation (unreviewed entries).

Sub-pathway: GDP-L-fucose from GDP-alpha-D-mannose
Step 1 of 2: GDP-mannose 4,6-dehydratase (EC 4.2.1.47). Genes: GMDS (A0A340WYJ1)
  GDP-alpha-D-mannose = GDP-4-dehydro-alpha-D-rhamnose + H2O [RHEA:23820]

Not placed at a step:
Other members. Genes: LOC103085827 (A0A340XWM8)

Pathway: GDP-L-fucose biosynthesis via de novo pathway (nucleotide-sugar biosynthesis) in Lipotes vexillifer.
